N(7)-methylguanine-tRNA biosynthesis in Nocardioides silvaticus

Class: tRNA modification. Proteins placed by automatic annotation (unreviewed entries).

Member: tRNA (guanine(46)-N(7))-methyltransferase (EC 2.1.1.33). Genes: trmB (DJ010_04025, A0A316TS13)
  guanosine(46) in tRNA + S-adenosyl-L-methionine = N(7)-methylguanosine(46) in tRNA + S-adenosyl-L-homocysteine [RHEA:42708]
